A KEGG organism pathway
Organism: Xenorhabdus stockiae (Prokaryotes > Bacteria > Enterobacteria > Xenorhabdus)
The steps and any description are KEGG's general ones. This genome's genes are matched to them by orthology.
Only part of this genome's gene assignments is listed here.

Reactions:
- dTDP-glucose => dTDP-4-oxo-6-deoxy-D-glucose. dTDP-glucose <=> dTDP-4-oxo-6-deoxy-D-glucose + H2O (R06513, EC 4.2.1.46). Catalysed by dTDP-glucose 4,6-dehydratase: rffG (AB0856_003758).
- D-Glucose 1-phosphate <=> D-Glucose 6-phosphate (R08639, EC 5.4.2.2). Catalysed by phosphoglucomutase: pgm (AB0856_002881).
- myo-Inositol => 2,4,6/3,5-Pentahydroxycyclohexanone. myo-Inositol + NAD+ <=> 2,4,6/3,5-Pentahydroxycyclohexanone + NADH + H+ (R01183, EC 1.1.1.18). Catalysed by myo-inositol 2-dehydrogenase / D-chiro-inositol 1-dehydrogenase: iolG (AB0856_000949).

Name of this pathway: Streptomycin biosynthesis - Xenorhabdus stockiae
KEGG pathway xsk00521
Class: Metabolism > Biosynthesis of other secondary metabolites

Streptomycin is an aminocyclitol-aminoglycoside antibiotic produced by Streptomyces griseus. Streptomycin consists of aminocyclitol (streptidine), 6-deoxyhexose (streptose), and N-methyl-L-glucosamine moieties, which are formed by independent biosynthetic pathways. All of the moieties are derived from D-glucose. The streptidine moiety is synthesized via myo-inositol, which is then oxidized at C-1 and transaminated to give scyllo-inosamine. After phosphorylation, the compound is transamidinated by arginine. The same procedure is repeated at the C-3 position. The streptose moiety is made from D-glucose via a dTDP-glucose pathway. The exact biosynthetic route for the N-methyl-L-glucosamine moiety is unknown, though the biosynthetic gene cluster have been proposed.
